A KEGG organism pathway
Organism: Mycolicibacterium fallax (Prokaryotes > Bacteria > Actinomycetota > Mycolicibacterium)
Genes are placed on KEGG's reference pathway by orthology. The organism may not use every step.

## Reaction sequence 1
Step 1: Acetyl-CoA => Malonyl-CoA. ATP + Acetyl-CoA + HCO3- <=> ADP + Orthophosphate + Malonyl-CoA (R00742, EC 6.4.1.2). Catalysed by acetyl-CoA/propionyl-CoA/long-chain acyl-CoA carboxylase, biotin carboxylase, biotin carboxyl carrier protein: MFAL_19360; acetyl-CoA/propionyl-CoA carboxylase carboxyl transferase subunit: accD6 (MFAL_13650).
Step 2: Malonyl-CoA + Acyl-carrier protein => Malonyl-[acyl-carrier protein]. Malonyl-CoA + Acyl-carrier protein <=> CoA + Malonyl-[acyl-carrier protein] (R01626, EC 2.3.1.39, 2.3.1.-). Catalysed by [acyl-carrier-protein] S-malonyltransferase: fabD (MFAL_13610); fatty acid synthase, bacteria type: MFAL_01750.
Step 3: Long-chain acyl-CoA + Malonyl-[acyl-carrier protein] => Long-chain 3-oxoacyl-[acyl-carrier protein]. Long-chain acyl-CoA + Malonyl-[acyl-carrier protein] <=> Long-chain 3-oxoacyl-[acyl-carrier protein] + CoA + CO2 (R13257, EC 2.3.1.301). Catalysed by mycobacterial beta-ketoacyl-[acyl-carrier protein] synthase III: fabH (MFAL_31900).
Step 4: From the product of step 2: Long-chain acyl-[acyl-carrier protein] + Malonyl-[acyl-carrier protein] => Long-chain 3-oxoacyl-[acyl-carrier protein]. Long-chain acyl-[acyl-carrier protein] + Malonyl-[acyl-carrier protein] <=> Long-chain 3-oxoacyl-[acyl-carrier protein] + CO2 + Acyl-carrier protein (R13258, EC 2.3.1.293). Catalysed by meromycolic acid 3-oxoacyl-[acyl-carrier protein] synthase I: MFAL_13630.
Step 5: Long-chain 3-oxoacyl-[acyl-carrier protein] => Long-chain (3R)-3-hydroxyacyl-[acyl-carrier protein]. Long-chain (3R)-3-hydroxyacyl-[acyl-carrier protein] + NADP+ <=> Long-chain 3-oxoacyl-[acyl-carrier protein] + NADPH + H+ (R13259, EC 1.1.1.-). Catalysed by meromycolic acid 3-oxoacyl-[acyl-carrier protein] reductase: fabG1 (MFAL_06560).
Step 6: Long-chain (3R)-3-hydroxyacyl-[acyl-carrier protein] => Long-chain trans-2-enoyl-[acyl-carrier protein]. Long-chain (3R)-3-hydroxyacyl-[acyl-carrier protein] <=> Long-chain trans-2-enoyl-[acyl-carrier protein] + H2O (R13260, EC 4.2.1.-). Catalysed by meromycolic acid (3R)-3-hydroxyacyl-[acyl-carrier protein] dehydratase HadA: MFAL_21750; meromycolic acid (3R)-3-hydroxyacyl-[acyl-carrier protein] dehydratase HadB: hadB (MFAL_21740); meromycolic acid (3R)-3-hydroxyacyl-[acyl-carrier protein] dehydratase HadAB: MFAL_09940.
Step 7: Long-chain trans-2-enoyl-[acyl-carrier protein] => Long-chain acyl-[acyl-carrier protein]. Long-chain acyl-[acyl-carrier protein] + NAD+ <=> Long-chain trans-2-enoyl-[acyl-carrier protein] + NADH + H+ (R13261, EC 1.3.1.118). Catalysed by meromycolic acid enoyl-[acyl-carrier protein] reductase: MFAL_06570.
Step 8: From the product of step 2: Very-long-chain acyl-[acyl-carrier protein] + Malonyl-[acyl-carrier protein] => Very-long-chain 3-oxoacyl-[acyl-carrier protein]. Very-long-chain acyl-[acyl-carrier protein] + Malonyl-[acyl-carrier protein] <=> Very-long-chain 3-oxoacyl-[acyl-carrier protein] + CO2 + Acyl-carrier protein (R13262, EC 2.3.1.293). Catalysed by meromycolic acid 3-oxoacyl-[acyl-carrier protein] synthase I: MFAL_13630.
Step 9: Very-long-chain 3-oxoacyl-[acyl-carrier protein] => Very-long-chain (3R)-3-hydroxyacyl-[acyl-carrier protein]. Very-long-chain (3R)-3-hydroxyacyl-[acyl-carrier protein] + NADP+ <=> Very-long-chain 3-oxoacyl-[acyl-carrier protein] + NADPH + H+ (R13263, EC 1.1.1.-). Catalysed by meromycolic acid 3-oxoacyl-[acyl-carrier protein] reductase: fabG1.
Step 10: Very-long-chain (3R)-3-hydroxyacyl-[acyl-carrier protein] => Very-long-chain trans-2-enoyl-[acyl-carrier protein]. Very-long-chain (3R)-3-hydroxyacyl-[acyl-carrier protein] <=> Very-long-chain trans-2-enoyl-[acyl-carrier protein] + H2O (R13264, EC 4.2.1.-). Catalysed by meromycolic acid (3R)-3-hydroxyacyl-[acyl-carrier protein] dehydratase HadA: MFAL_21750; meromycolic acid (3R)-3-hydroxyacyl-[acyl-carrier protein] dehydratase HadB: hadB; meromycolic acid (3R)-3-hydroxyacyl-[acyl-carrier protein] dehydratase HadAB: MFAL_09940.
Step 11: Very-long-chain trans-2-enoyl-[acyl-carrier protein] => Very-long-chain acyl-[acyl-carrier protein]. Very-long-chain acyl-[acyl-carrier protein] + NAD+ <=> Very-long-chain trans-2-enoyl-[acyl-carrier protein] + NADH + H+ (R13265, EC 1.3.1.118). Catalysed by meromycolic acid enoyl-[acyl-carrier protein] reductase: MFAL_06570.
Step 12: From the product of step 2: Ultra-long-chain mono-unsaturated acyl-[acyl-carrier protein] + Malonyl-[acyl-carrier protein] => Ultra-long-chain mono-unsaturated 3-oxo-fatty acyl-[acyl-carrier protein]. Ultra-long-chain mono-unsaturated acyl-[acyl-carrier protein] + Malonyl-[acyl-carrier protein] <=> Ultra-long-chain mono-unsaturated 3-oxo-fatty acyl-[acyl-carrier protein] + CO2 + Acyl-carrier protein (R13266, EC 2.3.1.293). Catalysed by meromycolic acid 3-oxoacyl-[acyl-carrier protein] synthase I: MFAL_13630.
Step 13: Ultra-long-chain mono-unsaturated 3-oxo-fatty acyl-[acyl-carrier protein] => Ultra-long-chain mono-unsaturated (3R)-3-hydroxyacyl-[acyl-carrier protein]. Ultra-long-chain mono-unsaturated (3R)-3-hydroxyacyl-[acyl-carrier protein] + NADP+ <=> Ultra-long-chain mono-unsaturated 3-oxo-fatty acyl-[acyl-carrier protein] + NADPH + H+ (R13267, EC 1.1.1.-). Catalysed by meromycolic acid 3-oxoacyl-[acyl-carrier protein] reductase: fabG1.
Step 14: Ultra-long-chain mono-unsaturated (3R)-3-hydroxyacyl-[acyl-carrier protein] => Ultra-long-chain mono-unsaturated trans-2-enoyl-[acyl-carrier protein]. Ultra-long-chain mono-unsaturated (3R)-3-hydroxyacyl-[acyl-carrier protein] <=> Ultra-long-chain mono-unsaturated trans-2-enoyl-[acyl-carrier protein] + H2O (R13268, EC 4.2.1.-). Catalysed by meromycolic acid (3R)-3-hydroxyacyl-[acyl-carrier protein] dehydratase HadA: MFAL_21750; meromycolic acid (3R)-3-hydroxyacyl-[acyl-carrier protein] dehydratase HadB: hadB; meromycolic acid (3R)-3-hydroxyacyl-[acyl-carrier protein] dehydratase HadAB: MFAL_09940.
Step 15: Ultra-long-chain mono-unsaturated trans-2-enoyl-[acyl-carrier protein] => Ultra-long-chain mono-unsaturated acyl-[acyl-carrier protein]. Ultra-long-chain mono-unsaturated acyl-[acyl-carrier protein] + NAD+ <=> Ultra-long-chain mono-unsaturated trans-2-enoyl-[acyl-carrier protein] + NADH + H+ (R13269, EC 1.3.1.118). Catalysed by meromycolic acid enoyl-[acyl-carrier protein] reductase: MFAL_06570.
Step 16: From the product of step 2: Ultra-long-chain di-unsaturated acyl-[acyl-carrier protein] + Malonyl-[acyl-carrier protein] => Ultra-long-chain di-unsaturated 3-oxo-fatty acyl-[acyl-carrier protein]. Ultra-long-chain di-unsaturated acyl-[acyl-carrier protein] + Malonyl-[acyl-carrier protein] <=> Ultra-long-chain di-unsaturated 3-oxo-fatty acyl-[acyl-carrier protein] + CO2 + Acyl-carrier protein (R13270, EC 2.3.1.294). Catalysed by meromycolic acid 3-oxoacyl-[acyl-carrier protein] synthase II: MFAL_13640.
Step 17: Ultra-long-chain di-unsaturated 3-oxo-fatty acyl-[acyl-carrier protein] => Ultra-long-chain di-unsaturated (3R)-3-hydroxyacyl-[acyl-carrier protein]. Ultra-long-chain di-unsaturated (3R)-3-hydroxyacyl-[acyl-carrier protein] + NADP+ <=> Ultra-long-chain di-unsaturated 3-oxo-fatty acyl-[acyl-carrier protein] + NADPH + H+ (R13271, EC 1.1.1.-). Catalysed by meromycolic acid 3-oxoacyl-[acyl-carrier protein] reductase: fabG1.
Step 18: Ultra-long-chain di-unsaturated (3R)-3-hydroxyacyl-[acyl-carrier protein] => Ultra-long-chain di-unsaturated trans-2-enoyl-[acyl-carrier protein]. Ultra-long-chain di-unsaturated (3R)-3-hydroxyacyl-[acyl-carrier protein] <=> Ultra-long-chain di-unsaturated trans-2-enoyl-[acyl-carrier protein] + H2O (R13272, EC 4.2.1.-). Catalysed by meromycolic acid (3R)-3-hydroxyacyl-[acyl-carrier protein] dehydratase HadB: hadB; meromycolic acid (3R)-3-hydroxyacyl-[acyl-carrier protein] dehydratase HadC: MFAL_21730; meromycolic acid (3R)-3-hydroxyacyl-[acyl-carrier protein] dehydratase HadD: MFAL_22340.
Step 19: Ultra-long-chain di-unsaturated trans-2-enoyl-[acyl-carrier protein] => Ultra-long-chain di-unsaturated acyl-[acyl-carrier protein]. Ultra-long-chain di-unsaturated acyl-[acyl-carrier protein] + NAD+ <=> Ultra-long-chain di-unsaturated trans-2-enoyl-[acyl-carrier protein] + NADH + H+ (R13273, EC 1.3.1.118). Catalysed by meromycolic acid enoyl-[acyl-carrier protein] reductase: MFAL_06570.

## Reaction sequence 2
Step 1: Very-long-chain acyl-CoA => Very-long-chain alpha-carboxyacyl-CoA. ATP + Very-long-chain acyl-CoA + HCO3- <=> ADP + Orthophosphate + Very-long-chain alpha-carboxyacyl-CoA (R13256, EC 6.4.1.-). Catalysed by acetyl-CoA/propionyl-CoA/long-chain acyl-CoA carboxylase, biotin carboxylase, biotin carboxyl carrier protein: MFAL_19360; long-chain acyl-CoA carboxylase carboxyl transferase subunit: accD4 (MFAL_28280); propionyl-CoA/long-chain acyl-CoA carboxylase carboxyl transferase subunit: MFAL_19310; acyl-CoA carboxylase epsilon subunit: MFAL_19320.
Step 2: New starting compound: Meromycolic acid => Meromycoloyl-[acp Pks13]. ATP + Meromycolic acid + Acyl-carrier protein <=> AMP + Diphosphate + Meromycoloyl-[acp Pks13] (R13274, EC 6.2.1.-). Catalysed by fatty acyl-AMP ligase FadD32: MFAL_28260.
Step 3: Meromycoloyl-[acp Pks13] + Very-long-chain alpha-carboxyacyl-CoA + alpha,alpha-Trehalose => Trehalose mycolic-beta-ketoester. Meromycoloyl-[acp] + Very-long-chain alpha-carboxyacyl-CoA + alpha,alpha-Trehalose <=> Trehalose mycolic-beta-ketoester + CoA + CO2 + Acyl-carrier protein (R13275). Catalysed by polyketide synthase 13: MFAL_28270.
Step 4: Trehalose mycolic-beta-ketoester => Trehalose monomycolate. Trehalose monomycolate + NADP+ <=> Trehalose mycolic-beta-ketoester + NADPH + H+ (R13276). Catalysed by mycolic acid reductase: MFAL_15590.
Step 5: Trehalose monomycolate => Trehalose dimycolate. 2 Trehalose monomycolate <=> alpha,alpha-Trehalose + Trehalose dimycolate (R13277, EC 2.3.1.122). Catalysed by diacylglycerol O-acyltransferase / trehalose O-mycolyltransferase / mycolyltransferase Ag85: MFAL_13960, MFAL_25800, fbpB (MFAL_25910), MFAL_37450.
Step 6: From the product of step 4: Trehalose monomycolate => mAGP. Trehalose monomycolate + AGP <=> alpha,alpha-Trehalose + mAGP (R13278, EC 2.3.1.-). Catalysed by diacylglycerol O-acyltransferase / trehalose O-mycolyltransferase / mycolyltransferase Ag85: MFAL_13960, MFAL_25800, fbpB, MFAL_37450.
Step 7: From the product of step 4: Trehalose monomycolate + D-Glucose => Glucose monomycolate. Trehalose monomycolate + D-Glucose <=> alpha,alpha-Trehalose + Glucose monomycolate (R13280, EC 2.3.1.-). Catalysed by diacylglycerol O-acyltransferase / trehalose O-mycolyltransferase / mycolyltransferase Ag85: MFAL_13960, MFAL_25800, fbpB, MFAL_37450.

## Further reactions
- Trehalose dimycolate => Mycolic acid. Trehalose dimycolate + H2O <=> Mycolic acid + Trehalose monomycolate (R13279). Catalysed by trehalose dimycolate hydrolase: MFAL_14020, MFAL_20630.
- Apo-[acyl-carrier protein] => Acyl-carrier protein. CoA + Apo-[acyl-carrier protein] <=> Adenosine 3',5'-bisphosphate + Acyl-carrier protein (R01625, EC 2.7.8.7). Catalysed by holo-[acyl-carrier protein] synthase: acpS (MFAL_01760); enterobactin synthetase component D / holo-[acyl-carrier protein] synthase: MFAL_03500.

## Other genes on the map
- /: holo-[acyl-carrier protein] synthase [EC:6.3.2.14 2.7.8.7]
- acpM (MFAL_13620): meromycolate extension acyl carrier protein [K02078]
- MFAL_15610: putative acyl-[acyl-carrier protein] desaturase [K03921; EC 1.14.19.2, 1.14.19.11, 1.14.19.26]
- MFAL_35420: acyl-ACP desaturase [K03921; EC 1.14.19.2, 1.14.19.11, 1.14.19.26]
- desA2 (MFAL_37820): acyl-ACP desaturase [K03922; EC 1.14.19.2, 1.14.19.-]
- MFAL_22630: SAM-dependent methyltransferase [K26590; EC 2.1.1.-]

The pathway described above: Mycolic acid biosynthesis - Mycolicibacterium fallax
KEGG pathway mfx00074
Class: Metabolism > Lipid metabolism

## Modules complete in this genome
- Mycolic acid biosynthesis, meromycolic acid + alpha-carboxyacyl-CoA + trehalose => TMM => TDM/mAGP/GMM (M00887)
- Meromycolic acid biosynthesis, initiation and elongation FAS II (KasA) (M00885)
- Meromycolic acid biosynthesis, initiation and elongation FAS II (KasA and KasB) (M00886)
